# Protein biosynthesis > ribosome biogenesis > large ribosomal subunit (LSU) > LSU proteome > component RPP3

Organism: Glycine max
Source: MapMan bin assignment (PLAZA 5.0)

Genes assigned to this bin (2):
- LOC100527385 (uncharacterized LOC100527385)
- LOC100804776 (60S acidic ribosomal protein P3)

Identifier: 17.1.2.1.48
Parent bin: Protein biosynthesis > ribosome biogenesis > large ribosomal subunit (LSU) > LSU proteome
